A KEGG organism pathway
Organism: Caldichromatium japonicum (Prokaryotes > Bacteria > other Gammaproteobacteria > Caldichromatium)
Derived from the reference map by orthology, which does not show that the pathway is active here.

## Reaction sequence 1
1) Oxaloacetate + Acetyl-CoA <=> Citrate. Citrate + CoA <=> Acetyl-CoA + H2O + Oxaloacetate (R00351, EC 2.3.3.1). Catalysed by citrate synthase: GWK36_11200, GWK36_00240.
2) Citrate <=> Isocitrate. Citrate <=> cis-Aconitate + H2O (R01325, EC 4.2.1.3). Catalysed by aconitate hydratase: acnA (GWK36_10110). Then: Isocitrate <=> cis-Aconitate + H2O (R01900, EC 4.2.1.3). Catalysed by aconitate hydratase: acnA. Alternatively: Citrate <=> Isocitrate (R01324, EC 4.2.1.3). Catalysed by aconitate hydratase: acnA.
3) Isocitrate => 2-Oxoglutarate. Isocitrate + NADP+ <=> Oxalosuccinate + NADPH + H+ (R01899, EC 1.1.1.42). Catalysed by isocitrate dehydrogenase: GWK36_00665. Then: Oxalosuccinate <=> 2-Oxoglutarate + CO2 (R00268, EC 1.1.1.42). Catalysed by isocitrate dehydrogenase: GWK36_00665. Alternatively: Isocitrate + NADP+ <=> 2-Oxoglutarate + CO2 + NADPH + H+ (R00267, EC 1.1.1.42). Catalysed by isocitrate dehydrogenase: GWK36_00665.

## Reaction sequence 2
1) Pyruvate + Thiamin diphosphate => 2-(alpha-Hydroxyethyl)thiamine diphosphate. Pyruvate + Thiamin diphosphate <=> 2-(alpha-Hydroxyethyl)thiamine diphosphate + CO2 (R00014, EC 1.2.4.1). Catalysed by pyruvate dehydrogenase E1 component: aceE (GWK36_08085).
2) 2-(alpha-Hydroxyethyl)thiamine diphosphate + Enzyme N6-(lipoyl)lysine <=> [Dihydrolipoyllysine-residue acetyltransferase] S-acetyldihydrolipoyllysine + Thiamin diphosphate (R03270, EC 1.2.4.1). Catalysed by pyruvate dehydrogenase E1 component: aceE.
3) [Dihydrolipoyllysine-residue acetyltransferase] S-acetyldihydrolipoyllysine <=> Acetyl-CoA + Enzyme N6-(dihydrolipoyl)lysine. Acetyl-CoA + Enzyme N6-(dihydrolipoyl)lysine <=> CoA + [Dihydrolipoyllysine-residue acetyltransferase] S-acetyldihydrolipoyllysine (R02569, EC 2.3.1.12). Catalysed by pyruvate dehydrogenase E2 component (dihydrolipoyllysine-residue acetyltransferase): aceF (GWK36_08090).
Alternative to steps 1-3: Pyruvate => Acetyl-CoA. Pyruvate + CoA + NAD+ <=> Acetyl-CoA + CO2 + NADH + H+ (R00209, EC 1.2.1.104). Catalysed by pyruvate dehydrogenase E1 component: aceE; dihydrolipoyl dehydrogenase: lpdA (GWK36_08095); pyruvate dehydrogenase E2 component (dihydrolipoyllysine-residue acetyltransferase): aceF. Alternatively: 2 Reduced ferredoxin + Acetyl-CoA + CO2 + 2 H+ <=> 2 Oxidized ferredoxin + Pyruvate + CoA (R01196, EC 1.2.7.1). Catalysed by pyruvate-ferredoxin/flavodoxin oxidoreductase: GWK36_11160, nifJ (GWK36_01245). Alternatively: Pyruvate + CoA + Oxidized flavodoxin <=> Acetyl-CoA + CO2 + Reduced flavodoxin (R10866, EC 1.2.8.1). Catalysed by pyruvate-ferredoxin/flavodoxin oxidoreductase: GWK36_11160, nifJ.
4) Enzyme N6-(dihydrolipoyl)lysine <=> Enzyme N6-(lipoyl)lysine. Enzyme N6-(dihydrolipoyl)lysine + NAD+ <=> Enzyme N6-(lipoyl)lysine + NADH + H+ (R07618, EC 1.8.1.4). Catalysed by dihydrolipoyl dehydrogenase: lpdA.

## Reaction sequence 3 (genes listed for only part of it)
1) Acetyl-CoA + Oxaloacetate <=> Citrate. Reaction R00351 (GWK36_11200, GWK36_00240), as in step 1 of reaction sequence 1.
2) Citrate <=> Isocitrate. Reaction R01325 (acnA), as in step 2 of reaction sequence 1. Then: Reaction R01900 (acnA), as in step 2 of reaction sequence 1. Alternatively: Reaction R01324 (acnA), as in step 2 of reaction sequence 1.
3) Isocitrate => 2-Oxoglutarate. Reaction R01899 (GWK36_00665), as in step 3 of reaction sequence 1. Then: Reaction R00268 (GWK36_00665), as in step 3 of reaction sequence 1. Alternatively: Reaction R00267 (GWK36_00665), as in step 3 of reaction sequence 1.
4) 2-Oxoglutarate + Enzyme N6-(lipoyl)lysine => [Dihydrolipoyllysine-residue succinyltransferase] S-succinyldihydrolipoyllysine. 2-Oxoglutarate + Thiamin diphosphate <=> 3-Carboxy-1-hydroxypropyl-ThPP + CO2 (R00621, EC 1.2.4.2). Catalysed by 2-oxoglutarate dehydrogenase E1 component: GWK36_03725. Then: 3-Carboxy-1-hydroxypropyl-ThPP + Enzyme N6-(lipoyl)lysine <=> [Dihydrolipoyllysine-residue succinyltransferase] S-succinyldihydrolipoyllysine + Thiamin diphosphate (R03316, EC 1.2.4.2). Catalysed by 2-oxoglutarate dehydrogenase E1 component: GWK36_03725. Alternatively: 2-Oxoglutarate + Enzyme N6-(lipoyl)lysine <=> [Dihydrolipoyllysine-residue succinyltransferase] S-succinyldihydrolipoyllysine + CO2 (R01700, EC 1.2.4.2). Catalysed by 2-oxoglutarate dehydrogenase E1 component: GWK36_03725.
5) [Dihydrolipoyllysine-residue succinyltransferase] S-succinyldihydrolipoyllysine <=> Succinyl-CoA + Enzyme N6-(dihydrolipoyl)lysine. Succinyl-CoA + Enzyme N6-(dihydrolipoyl)lysine <=> CoA + [Dihydrolipoyllysine-residue succinyltransferase] S-succinyldihydrolipoyllysine (R02570, EC 2.3.1.61). Catalysed by 2-oxoglutarate dehydrogenase E2 component (dihydrolipoamide succinyltransferase): odhB (GWK36_03720).
6) Enzyme N6-(dihydrolipoyl)lysine <=> Enzyme N6-(lipoyl)lysine. Reaction R07618 (lpdA), as in step 4 of reaction sequence 2.
7) Succinyl-CoA <=> Succinate. ATP + Succinate + CoA <=> ADP + Orthophosphate + Succinyl-CoA (R00405, EC 6.2.1.5). Catalysed by succinyl-CoA synthetase alpha subunit: sucD (GWK36_02205); succinyl-CoA synthetase beta subunit: sucC (GWK36_02200).
8) Succinate <=> Fumarate. Quinone + Succinate <=> Hydroquinone + Fumarate (R02164, EC 1.3.5.1). Catalysed by succinate dehydrogenase flavoprotein subunit: sdhA (GWK36_09590); succinate dehydrogenase iron-sulfur subunit: GWK36_00600; succinate dehydrogenase cytochrome b subunit: sdhC (GWK36_09600); succinate dehydrogenase membrane anchor subunit: sdhD (GWK36_09595).
9) Fumarate <=> (S)-Malate. (S)-Malate <=> Fumarate + H2O (R01082, EC 4.2.1.2). Catalysed by fumarate hydratase, class I: GWK36_05840.
10) (S)-Malate => Oxaloacetate. Reaction R00342 or R00361. No gene is listed for this step.

## Further reactions
Pyruvate => Oxaloacetate. ATP + Pyruvate + HCO3- <=> ADP + Orthophosphate + Oxaloacetate (R00344, EC 6.4.1.1). Catalysed by pyruvate carboxylase subunit A: GWK36_06805; pyruvate carboxylase subunit B: oadA (GWK36_06810).

Name of this pathway: Citrate cycle (TCA cycle) - Caldichromatium japonicum
KEGG pathway cjap00020
Class: Metabolism > Carbohydrate metabolism

The citrate cycle (TCA cycle, Krebs cycle) is an important aerobic pathway for the final steps of the oxidation of carbohydrates and fatty acids. The cycle starts with acetyl-CoA, the activated form of acetate, derived from glycolysis and pyruvate oxidation for carbohydrates and from beta oxidation of fatty acids. The two-carbon acetyl group in acetyl-CoA is transferred to the four-carbon compound of oxaloacetate to form the six-carbon compound of citrate. In a series of reactions two carbons in citrate are oxidized to CO2 and the reaction pathway supplies NADH for use in the oxidative phosphorylation and other metabolic processes. The pathway also supplies important precursor metabolites including 2-oxoglutarate. At the end of the cycle the remaining four-carbon part is transformed back to oxaloacetate. According to the genome sequence data, many organisms seem to lack genes for the full cycle, but contain genes for specific segments.

## Modules complete in this genome
Citrate cycle, first carbon oxidation, oxaloacetate => 2-oxoglutarate (M00010)
Pyruvate oxidation, pyruvate => acetyl-CoA (M00307)
